IMP biosynthesis via salvage pathway in Syntrophomonas wolfei subsp. wolfei str. Goettingen G311

Class: Purine metabolism. Proteins placed by automatic annotation (unreviewed entries).

Sub-pathway: IMP from hypoxanthine
Step 1 of 1: hypoxanthine phosphoribosyltransferase (EC 2.4.2.8). Genes: Swol_1785 (Q0AW21)
  GMP + diphosphate = guanine + 5-phospho-alpha-D-ribose 1-diphosphate [RHEA:25424]
  IMP + diphosphate = hypoxanthine + 5-phospho-alpha-D-ribose 1-diphosphate [RHEA:17973]
